A KEGG organism pathway
Organism: Marinilactibacillus sp. 15R (Prokaryotes > Bacteria > Bacilli > Marinilactibacillus)
Projected from a reference pathway through KEGG orthologs, so not all of it need apply to this organism.

[Genes]
BKP56_01735: preprotein translocase subunit SecY [K03076]
BKP56_01940: preprotein translocase subunit SecE [K03073]
BKP56_13370: preprotein translocase subunit SecG [K03075]
BKP56_07345: preprotein translocase subunit YajC [K03210]
BKP56_02890: OxaA precursor [K03217]
BKP56_12065: hypothetical protein [K03217]
BKP56_05740: preprotein translocase subunit SecA [K03070; EC 7.4.2.8]
BKP56_09765: signal recognition particle protein [K03106; EC 3.6.5.4]
ffs (BKP56_00385): signal recognition particle sRNA small type [K01983]
BKP56_09775: signal recognition particle-docking protein FtsY [K03110]
BKP56_11025: arsenical pump-driving ATPase [K01551; EC 7.3.2.7, 7.3.-.-]
BKP56_09535: signal peptidase I [K03100; EC 3.4.21.89]
BKP56_09540: signal peptidase I [K03100; EC 3.4.21.89]
BKP56_03305: signal peptidase II [K03101; EC 3.4.23.36]
BKP56_03340: signal peptidase II [K03101; EC 3.4.23.36]
BKP56_09860: signal peptidase II [K03101; EC 3.4.23.36]

Name of this pathway: Protein export - Marinilactibacillus sp. 15R
KEGG pathway marr03060
Class: Genetic Information Processing > Folding, sorting and degradation
